A KEGG organism pathway
Organism: Pseudomonas quebecensis (Prokaryotes > Bacteria > other Gammaproteobacteria > Pseudomonas)
Genes are placed on KEGG's reference pathway by orthology. The organism may not use every step.
Only part of this genome's gene assignments is listed here.

Reactions:
4-Chlorocatechol => 3-Chloro-cis,cis-muconate. 4-Chlorocatechol + Oxygen <=> 3-Chloro-cis,cis-muconate (R04258, EC 1.13.11.1). Catalysed by catechol 1,2-dioxygenase: catA (OSC50_03275).
Tetrachlorocatechol => Tetrachloro-cis,cis-muconate. Tetrachlorocatechol + Oxygen <=> Tetrachloro-cis,cis-muconate (R09134, EC 1.13.11.1). Catalysed by catechol 1,2-dioxygenase: catA.

The pathway described above: Chlorocyclohexane and chlorobenzene degradation - Pseudomonas quebecensis
KEGG pathway pqe00361
Class: Metabolism > Xenobiotics biodegradation and metabolism
